Organism: Macaca mulatta. Proteins placed by automatic annotation (unreviewed entries).

Sub-pathway: pyridoxal 5'-phosphate from pyridoxal
Step 1 of 1: pyridoxal kinase (EC 2.7.1.35). Genes: PDXK (H9EWM2)
  pyridoxal + ATP = pyridoxal 5'-phosphate + ADP + H(+) [RHEA:10224]
  pyridoxine + ATP = pyridoxine 5'-phosphate + ADP + H(+) [RHEA:25108]
  pyridoxamine + ATP = pyridoxamine 5'-phosphate + ADP + H(+) [RHEA:25104]

Sub-pathway: pyridoxal 5'-phosphate from pyridoxine 5'-phosphate
Step 1 of 1: pyridoxal 5'-phosphate synthase (EC 1.4.3.5). Genes: PNPO (F7EHD9)
  pyridoxine 5'-phosphate + O2 = pyridoxal 5'-phosphate + H2O2 [RHEA:15149]
  pyridoxamine 5'-phosphate + O2 + H2O = pyridoxal 5'-phosphate + H2O2 + NH4(+) [RHEA:15817]

Not placed at a step:
Other members. Genes: PNPO (H9ZAQ6), PDXK (A0ACM8QY19)

Pathway: pyridoxal 5'-phosphate salvage (cofactor metabolism) in Macaca mulatta.
